Alpha-ribazole biosynthesis in Snuella sedimenti

Class: Nucleoside biosynthesis. Proteins placed by automatic annotation (unreviewed entries).

Sub-pathway: alpha-ribazole from 5,6-dimethylbenzimidazole
Step 1 of 2: nicotinate-nucleotide--dimethylbenzimidazole phosphoribosyltransferase (EC 2.4.2.21). Genes: cobT (JF259_03280, A0A8J7IUT5)
  5,6-dimethylbenzimidazole + nicotinate beta-D-ribonucleotide = alpha-ribazole 5'-phosphate + nicotinate + H(+) [RHEA:11196]
